Organism: Actinobacillus indolicus. Proteins placed by automatic annotation (unreviewed entries).

Other members. Genes: EXH44_07255 (A0A4P7CG79)

Pathway: sucrose metabolism (glycan biosynthesis) in Actinobacillus indolicus.
